Pathway: Acarbose and validamycin biosynthesis - Streptomyces aquilus
KEGG pathway saqu00525
Organism: Streptomyces aquilus (Prokaryotes > Bacteria > Actinomycetota > Streptomyces)
Projected from a reference pathway through KEGG orthologs, so not all of it need apply to this organism.
Class: Metabolism > Biosynthesis of other secondary metabolites

[Reactions]
- Acarbose => Acarbose 7IV-phosphate. ATP + Acarbose <=> ADP + Acarbose 7IV-phosphate (R11184, EC 2.7.1.187). Catalysed by acarbose 7IV-phosphotransferase: EJC51_30905.
- D-Glucose 1-phosphate => dTDP-glucose. dTTP + D-Glucose 1-phosphate <=> Diphosphate + dTDP-glucose (R02328, EC 2.7.7.24). Catalysed by glucose-1-phosphate thymidylyltransferase: EJC51_41625, EJC51_17130.
- dTDP-glucose => dTDP-4-oxo-6-deoxy-D-glucose. dTDP-glucose <=> dTDP-4-oxo-6-deoxy-D-glucose + H2O (R06513, EC 4.2.1.46). Catalysed by dTDP-glucose 4,6-dehydratase: rfbB (EJC51_00195), rfbB (EJC51_41630), rfbB (EJC51_47350), rfbB (EJC51_17125).

[Compounds on the reference map, across all species]
D-Glucose 1-phosphate; dTDP-glucose; dTDP-4-amino-4,6-dideoxy-D-glucose; Acarbose; dTDP-4-oxo-6-deoxy-D-glucose; Validamycin A; 2-epi-5-epi-Valiolone; 2-epi-5-epi-Valiolone 7-phosphate; 5-epi-Valiolone 7-phosphate; 5-epi-Valiolone; 2-Keto-5-epi-valiolone; Valienone; Valienone 7-phosphate; Salbostatin; Cetoniacytone A; Validoxylamine A; alpha-D-Sedoheptulopyranose 7-phosphate; Acarbose 7IV-phosphate; 5-epi-Valiolol 7-phosphate; 1-epi-Valienol 7-phosphate; 1,7-Diphospho-1-epi-valienol; NDP-1-epi-valienol 7-phosphate; dTDP-acarviose-7-phosphate; 1-epi-Valienol 1-phosphate; NDP-1-epi-valienol; Salbostatin 6'-phosphate; Validamine 7-phosphate; Validone 7-phosphate; Validoxylamine A 7'-phosphate; 2-Amino-5-epi-valiolone; 2-Aminovalienone; Cetoniacytone B; Validamycin B; Valienol 1-phosphate; GDP-valienol; Valienol 7-phosphate

[Related pathways]
- Pentose phosphate pathway; Amino sugar and nucleotide sugar metabolism
